Pinene, camphor and geraniol degradation - Stutzerimonas zhaodongensis
KEGG pathway pzd00907
Organism: Stutzerimonas zhaodongensis (Prokaryotes > Bacteria > other Gammaproteobacteria > Stutzerimonas)
The steps and any description are KEGG's general ones. This genome's genes are matched to them by orthology.
Class: Metabolism > Metabolism of terpenoids and polyketides

[Reactions]
3-Hydroxy-3-(4-methylpent-3-en-1-yl)glutaryl-CoA => 7-Methyl-3-oxo-6-octenoyl-CoA. 3-Hydroxy-3-(4-methylpent-3-en-1-yl)glutaryl-CoA <=> 7-Methyl-3-oxo-6-octenoyl-CoA + Acetate (R08090, EC 4.1.3.4). Catalysed by hydroxymethylglutaryl-CoA lyase: KQ248_14915.
7-Methyl-3-oxo-6-octenoyl-CoA => 5-Methylhex-4-enoyl-CoA. 7-Methyl-3-oxo-6-octenoyl-CoA + CoA <=> 5-Methylhex-4-enoyl-CoA + Acetyl-CoA (R08091, EC 2.3.1.16). Catalysed by acetyl-CoA acyltransferase: KQ248_17820, fadA (KQ248_18275).
(2E)-5-Methylhexa-2,4-dienoyl-CoA => 3-Hydroxy-5-methylhex-4-enoyl-CoA. (2E)-5-Methylhexa-2,4-dienoyl-CoA + H2O <=> 3-Hydroxy-5-methylhex-4-enoyl-CoA (R08093, EC 4.2.1.17). Catalysed by enoyl-CoA hydratase: KQ248_22525; 3-hydroxyacyl-CoA dehydrogenase / enoyl-CoA hydratase / 3-hydroxybutyryl-CoA epimerase / enoyl-CoA isomerase: fadB (KQ248_18280).
3-Hydroxy-5-methylhex-4-enoyl-CoA => 5-Methyl-3-oxo-4-hexenoyl-CoA. 3-Hydroxy-5-methylhex-4-enoyl-CoA + NAD+ <=> 5-Methyl-3-oxo-4-hexenoyl-CoA + NADH + H+ (R08094, EC 1.1.1.35). Catalysed by 3-hydroxyacyl-CoA dehydrogenase / enoyl-CoA hydratase / 3-hydroxybutyryl-CoA epimerase / enoyl-CoA isomerase: fadB.
5-Methyl-3-oxo-4-hexenoyl-CoA => 3-Methylcrotonyl-CoA. 5-Methyl-3-oxo-4-hexenoyl-CoA + CoA <=> 3-Methylcrotonyl-CoA + Acetyl-CoA (R08095, EC 2.3.1.16). Catalysed by acetyl-CoA acyltransferase: KQ248_17820, fadA.
cis-2-Methyl-5-isopropylhexa-2,5-dienoyl-CoA => 3-Hydroxy-2,6-dimethyl-5-methylene-heptanoyl-CoA. cis-2-Methyl-5-isopropylhexa-2,5-dienoyl-CoA + H2O <=> 3-Hydroxy-2,6-dimethyl-5-methylene-heptanoyl-CoA (R06411, EC 4.2.1.17). Catalysed by enoyl-CoA hydratase: KQ248_22525; 3-hydroxyacyl-CoA dehydrogenase / enoyl-CoA hydratase / 3-hydroxybutyryl-CoA epimerase / enoyl-CoA isomerase: fadB.
trans-2-Methyl-5-isopropylhexa-2,5-dienoyl-CoA => 3-Hydroxy-2,6-dimethyl-5-methylene-heptanoyl-CoA. trans-2-Methyl-5-isopropylhexa-2,5-dienoyl-CoA + H2O <=> 3-Hydroxy-2,6-dimethyl-5-methylene-heptanoyl-CoA (R06412, EC 4.2.1.17). Catalysed by enoyl-CoA hydratase: KQ248_22525; 3-hydroxyacyl-CoA dehydrogenase / enoyl-CoA hydratase / 3-hydroxybutyryl-CoA epimerase / enoyl-CoA isomerase: fadB.
